Pathway: Inflammatory bowel disease - Myotis brandtii (Brandt's bat)
KEGG pathway myb05321
Organism: Myotis brandtii (Brandt's bat) (Eukaryotes > Animals > Mammals > Chiroptera)
Derived from the reference map by orthology, which does not show that the pathway is active here.
Class: Human Diseases > Immune disease

## Interactions and regulation (reference wiring, genes placed by orthology)
TLR5 activates NFKB1/RELA.
NFKB1/RELA induces expression of TNF.
TLR2 activates NFKB1/RELA.
TLR4 activates NFKB1/RELA.
IFNG activates IFNGR1/IFNGR2.
IFNGR1/IFNGR2 activates STAT1.
STAT1 induces expression of TBX21.
TBX21 inhibits and induces expression of IL4 and IL5.
TBX21 induces expression of IL12RB2.
IL12RB2 activates STAT4.
IL12RB2 indirectly induces expression of IL18R1/IL18RAP.
STAT4 induces expression of IL2.
IL18R1/IL18RAP indirectly activates JUN and NFKB1/RELA.
JUN induces expression of IFNG.
NFKB1/RELA induces expression of IFNG.
IL18 activates IL18R1/IL18RAP.
NFKB1/RELA induces expression of IL12A/IL12B.
IL12A/IL12B activates IL12RB2 and IL12RB1.
IL12RB1 activates STAT4.
IL12RB1 indirectly induces expression of IL18R1/IL18RAP.
TGFB1/TGFB2/TGFB3 indirectly activates SMAD2/SMAD3.
IL6 indirectly activates STAT3.
STAT3 induces expression of IL21.
IL21 activates IL21R.
IL21R activates STAT3.
STAT3 indirectly activates IL23R.
IL23R activates STAT3.
STAT3 induces expression of RORC and RORA.
RORA induces expression of IL17A/IL17F and IL22.
RORC induces expression of IL17A/IL17F and IL22.
FOXP3 inhibits RORC.
IL23A activates IL23R and IL12RB1.
IL12RB1 activates STAT3.
IL4 activates 102243995 [IL4R] and IL2RG.
IL2RG activates STAT6.
STAT6 induces expression of GATA3 and IL10.
GATA3 indirectly induces expression of IL4.
GATA3 induces expression of IL5 and IL13.
GATA3 indirectly inhibits IFNG.
102243995 [IL4R] activates STAT6.
MAF induces expression of IL4.
NFATC1 induces expression of IL4.
TGFB1/TGFB2/TGFB3 indirectly activates FOXP3.

## Genes
NFKB1 (102255251): nuclear factor kappa B subunit 1 [K02580]
TNF (102246703): tumor necrosis factor [K03156]
IL1A (102251877): interleukin 1 alpha [K04383]
NFATC1 (102245976): nuclear factor of activated T-cells 1 [K04446]
JUN (102260808): Jun proto-oncogene, AP-1 transcription factor subunit [K04448]
SMAD2 (102256193): SMAD family member 2 [K04500]
IL1B (102251576): interleukin 1 beta [K04519]
IFNG (102254028): interferon gamma [K04687]
STAT3 (102239853): signal transducer and activator of transcription 3 [K04692]
RELA (102263790): RELA proto-oncogene, NF-kB subunit [K04735]
IL12RB1 (102253710): interleukin 12 receptor subunit beta 1 [K05063]
IL12RB2 (102240232): interleukin 12 receptor subunit beta 2 [K05064]
IL23R (102239919): interleukin 23 receptor [K05065]
IL2RG (102241164): interleukin 2 receptor subunit gamma [K05070]
102243995: interleukin-4 receptor subunit alpha [K05071]
IL21R (102263626): interleukin 21 receptor [K05075]
IFNGR1 (102258073): interferon gamma receptor 1 [K05132]
IFNGR2 (102260069): interferon gamma receptor 2 [K05133]
IL18R1 (102264072): interleukin 18 receptor 1 [K05173]
IL18RAP (102262632): interleukin 18 receptor accessory protein [K05174]
IL6 (102243367): interleukin 6 [K05405]
IL12A (102251395): interleukin 12A [K05406]
IL12B (102253394): interleukin 12B [K05425]
IL23A (102240355): interleukin 23 subunit alpha [K05426]
IL5 (102243165): interleukin 5 [K05428]
IL2 (102246940): interleukin 2 [K05429]
IL4 (102243627): interleukin 4 [K05430]
IL21 (102261365): interleukin 21 [K05434]
IL13 (102243347): interleukin 13 [K05435]
IL10 (102245406): interleukin 10 [K05443]
IL22 (102258056): interleukin 22 [K05445]
IL18 (102260649): interleukin 18 [K05482]
IL17A (102251795): interleukin 17A [K05489]
IL17F (102253183): interleukin 17F [K05494]
102241033: DLA class II histocompatibility antigen, DR-1 beta chain [K06752]
102241645: DLA class II histocompatibility antigen, DR-1 beta chain [K06752]
102242249: HLA class II histocompatibility antigen, DRB1-4 beta chain [K06752]
102242559: HLA class II histocompatibility antigen, DRB1-1 beta chain [K06752]
102242568: SLA class II histocompatibility antigen, DQ haplotype D beta chain [K06752]
102242640: H-2 class II histocompatibility antigen, E-S beta chain [K06752]
102242876: HLA class II histocompatibility antigen, DQ alpha 2 chain [K06752]
102244632: SLA class II histocompatibility antigen, DQ haplotype C beta chain-like [K06752]
102245034: DLA class II histocompatibility antigen, DR-1 beta chain [K06752]
102245825: HLA class II histocompatibility antigen, DM beta chain [K06752]
102246131: HLA class II histocompatibility antigen, DM alpha chain [K06752]
102249039: H-2 class II histocompatibility antigen, A-U alpha chain [K06752]
102249578: boLa class II histocompatibility antigen, DQB*0101 beta chain [K06752]
102250801: HLA class II histocompatibility antigen, DQ beta 1 chain [K06752]
102251097: SLA class II histocompatibility antigen, DQ haplotype D alpha chain [K06752]
102251129: HLA class II histocompatibility antigen, DQ alpha 2 chain [K06752]
102251414: SLA class II histocompatibility antigen, DQ haplotype C beta chain-like [K06752]
102252319: RLA class II histocompatibility antigen, DP alpha-1 chain-like [K06752]
102252603: HLA class II histocompatibility antigen, DP beta 1 chain [K06752]
102255852: SLA class II histocompatibility antigen, DQ haplotype D alpha chain [K06752]
102256158: HLA class II histocompatibility antigen, DQ beta 1 chain [K06752]
102259226: boLa class II histocompatibility antigen, DQB*0101 beta chain-like [K06752]
102259410: HLA class II histocompatibility antigen, DRB1-4 beta chain-like [K06752]
102263678: HLA class II histocompatibility antigen, DQ beta 1 chain [K06752]
102263829: HLA class II histocompatibility antigen, DR alpha chain [K06752]
RORA (102254161): RAR related orphan receptor A [K08532]
RORC (102245286): RAR related orphan receptor C [K08534]
MAF (102253258): MAF bZIP transcription factor [K09035]
TLR2 (102256005): toll like receptor 2 [K10159]
TLR4 (102253644): toll like receptor 4 [K10160]
FOXP3 (102259977): forkhead box P3 [K10163]
NOD2 (102252363): nucleotide binding oligomerization domain containing 2 [K10165]
TBX21 (102252074): T-box 21 [K10166]
TLR5 (102258326): toll-like receptor 5 [K10168]
STAT1 (102243651): signal transducer and activator of transcription 1 [K11220]
STAT4 (102244347): signal transducer and activator of transcription 4 [K11222]
STAT6 (102251654): signal transducer and activator of transcription 6 [K11225]
TGFB1 (102262083): transforming growth factor beta 1 [K13375]
TGFB2 (102250887): transforming growth factor beta 2 [K13376]
TGFB3 (102249502): transforming growth factor beta 3 [K13377]
GATA3 (102245610): GATA binding protein 3 [K17895]
SMAD3 (102259468): SMAD family member 3 [K23605]
